MSC: predicted functional interactions
Reactome functional interaction network. Organism: Homo sapiens.

MSC has a predicted functional interaction (classifier score) with EWSR1 (0.91), HES3 (0.89), HES6 (0.89), HIC1 (0.88), MXD1 (0.89), MXD4 (0.89), MXI1 (0.89), SIM2 (0.89), SUZ12 (0.89), TCF3 (0.91), TFCP2 (0.91).